Gut microbiome atlas model msp_1018: Pyrimidine metabolism
Organism: Candidatus Methanomethylophilus alvus / Methanoculleus sp. CAG:1088 (metagenomic species pangenome msp_1018)
37 reactions.
The model file names no subsystems; reactions are grouped by the subsystem or pathway that their identifiers have in BiGG, VMH, KEGG or MetaCyc, so a group may be only a fragment of its pathway.

- ATP + 2'-Deoxy-5-hydroxymethylcytidine-5'-diphosphate <-> ADP + 2'-Deoxy-5-hydroxymethylcytidine-5'-triphosphate in the cytosol. rxn00107 (EC 2.7.4.6), no gene assigned.
- ATP + UDP <-> ADP + UTP in the cytosol. ATP:nucleoside-diphosphate phosphatransferase (EC 2.7.4.6), no gene assigned.
- ATP + NH3 + UTP <-> ADP + Phosphate + CTP + 2 H+ in the cytosol. UTP:ammonia ligase(ADP-forming) (EC 6.3.4.2), no gene assigned.
- H2O + CTP -> PPi + CMP in the cytosol. CTP pyrophosphohydrolase (EC 3.6.1.8), no gene assigned.
- H2O + CTP + H+ -> NH3 + UTP in the cytosol. CTP aminohydrolase (EC 3.5.4.13), no gene assigned.
- H2O + ATP + L-Glutamine + UTP -> ADP + Phosphate + L-Glutamate + CTP + 2 H+ in the cytosol. UTP:ammonia ligase(ADP-forming) (EC 6.3.4.2), no gene assigned.
- ATP + CDP <-> ADP + CTP in the cytosol. ATP:nucleoside-diphosphate phosphatransferase (EC 2.7.4.6), no gene assigned.
- H2O + UTP -> PPi + UMP in the cytosol. Uridine triphosphate pyrophosphohydrolase (EC 3.6.1.8, 3.6.1.19), no gene assigned.
- ATP + UMP <-> ADP + UDP in the cytosol. ATP:nucleoside-phosphate phosphotransferase (EC 2.7.4.4, 2.7.4.14, 2.7.4.22, 2.7.4.-), no gene assigned.
- H2O + UMP -> Phosphate + H+ + Uridine in the cytosol. Uridine 5'-monophosphate phosphohydrolase (EC 3.1.3.5, 3.1.3.5), no gene assigned.
- Phosphate + H+ + Uridine <-> Uracil + Ribose 1-phosphate in the cytosol. Uridine:orthophosphate ribosyltransferase (EC 2.4.2.2, 2.4.2.3), no gene assigned.
- Phosphate + H+ + Deoxyuridine <-> Uracil + deoxyribose-1-phosphate in the cytosol. deoxyuridine:orthophosphate 2-deoxy-D-ribosyltransferase (EC 2.4.2.1, 2.4.2.4, 2.4.2.23, 2.4.2.2), no gene assigned.
- Phosphate + H+ + Thymidine <-> Thymine + deoxyribose-1-phosphate in the cytosol. Thymidine:orthophosphate deoxyribosyltransferase (EC 2.4.2.4), no gene assigned.
- Phosphate + H+ + Cytidine <-> Cytosine + Ribose 1-phosphate in the cytosol. Cytidine:orthophosphate alpha-D-ribosyltransferase (EC 2.4.2.2), no gene assigned.
- H2O + H+ + Cytosine -> NH3 + Uracil in the cytosol. Cytosine aminohydrolase (EC 3.5.4.1), no gene assigned.
- H+ + Orotidylic acid <-> CO2 + UMP in the cytosol. Orotidine-5'-phosphate carboxy-lyase (EC 4.1.1.23), no gene assigned.
- H2O + UDP-glucose -> Glucose-1-phosphate + UMP in the cytosol. UDPglucose pyrophosphohydrolase (EC 3.6.1.8, 3.6.1.9, 3.6.1.45), no gene assigned.
- H2O + CMP -> Phosphate + H+ + Cytidine in the cytosol. Cytidine-5'-monophosphate phosphohydrolase (EC 3.1.3.5, 3.1.3.5), no gene assigned.
- ATP + CMP <-> ADP + CDP in the cytosol. ATP:CMP phosphotransferase (EC 2.7.4.14), no gene assigned.
- H2O + 2 ATP + L-Glutamine + H2CO3 -> 2 ADP + Phosphate + L-Glutamate + H+ + Carbamoylphosphate in the cytosol. Carbon-dioxide:L-glutamine amido-ligase (ADP-forming, (EC 6.3.5.5), no gene assigned.
- L-Aspartate + Carbamoylphosphate -> Phosphate + 2 H+ + N-Carbamoyl-L-aspartate in the cytosol. Carbamoyl-phosphate:L-aspartate carbamoyltransferase (EC 2.1.3.2), no gene assigned.
- H2O + S-Dihydroorotate <-> H+ + N-Carbamoyl-L-aspartate in the cytosol. (S)-Dihydroorotate amidohydrolase (EC 3.5.2.3), no gene assigned.
- H2O + H+ + 5-Methylcytosine -> NH3 + Thymine in the cytosol. 5-Methylcytosine aminohydrolase (EC 3.5.4.1), no gene assigned.
- ATP + dTMP <-> ADP + dTDP in the cytosol. ATP:dTMP phosphotransferase (EC 2.7.4.12, 2.7.4.9), no gene assigned.
- H2O + 2',3'-Cyclic UMP -> 3'-UMP in the cytosol. 2',3'-Cyclic UMP 3'-nucleotidohydrolase (EC 3.1.4.16), no gene assigned.
- H2O + 3'-UMP -> Phosphate + H+ + Uridine in the cytosol. Uridine 3'-monophosphate phosphohydrolase (EC 3.1.3.6), no gene assigned.
- H2O + 2',3'-Cyclic CMP -> 3'-CMP in the cytosol. 2',3'-Cyclic CMP 3'-nucleotidohydrolase (EC 3.1.4.16), no gene assigned.
- H2O + 3'-CMP -> Phosphate + H+ + Cytidine in the cytosol. Cytidine 3'-phosphate phosphohydrolase (EC 3.1.3.6), no gene assigned.
- NADP + trdrd -> NADPH + H+ + trdox in the cytosol. TRDR (EC 1.6.4.5, 1.8.1.9), no gene assigned.
- UDP + trdrd -> H2O + dUDP + trdox in the cytosol. 2'-Deoxyuridine 5'-diphosphate:oxidized-thioredoxin (EC 1.17.4.1), no gene assigned.
- ATP + dUMP <-> ADP + dUDP in the cytosol. ATP:dTMP phosphotransferase (EC 2.7.4.4, 2.7.4.9), no gene assigned.
- ATP + dUDP <-> ADP + dUTP in the cytosol. ATP:nucleoside-diphosphate phosphatransferase (EC 2.7.4.6), no gene assigned.
- H2O + dUTP -> PPi + dUMP in the cytosol. dUTP nucleotidohydrolase (EC 3.6.1.19, 3.6.1.23), no gene assigned.
- H2O + dUMP -> Phosphate + H+ + Deoxyuridine in the cytosol. 5'-nucleotidase (dUMP) (EC 3.1.3.5, 3.1.3.5), no gene assigned.
- NADH + H+ + Orotate -> NAD + S-Dihydroorotate in the cytosol. (S)-Dihydroorotate:(acceptor) oxidoreductase (EC 1.3.1.14, 1.3.99.11, 1.3.3.2), no gene assigned.
- Fumarate + S-Dihydroorotate -> Succinate + Orotate in the cytosol. Fumarate dependent DHORD (EC 1.3.98.1), no gene assigned.
- PRPP + Orotate -> PPi + Orotidylic acid in the cytosol. Orotidine-5'-phosphate:pyrophosphate phosphoribosyltransferase (EC 2.4.2.10), no gene assigned.